D-alanine biosynthesis in Kitasatospora acidiphila

Class: Amino-acid biosynthesis. Proteins placed by automatic annotation (unreviewed entries).

Sub-pathway: D-alanine from L-alanine
Step 1 of 1: alanine racemase (EC 5.1.1.1). Genes: alr (E6W39_25890, A0A540W7N7)
  L-alanine = D-alanine [RHEA:20249]
